Pathway: Glutathione metabolism - Knoellia sp. S7-12
KEGG pathway kno00480
Organism: Knoellia sp. S7-12 (Prokaryotes > Bacteria > Actinomycetota > Knoellia)
Projected from a reference pathway through KEGG orthologs, so not all of it need apply to this organism.
Only part of this genome's gene assignments is listed here.
Class: Metabolism > Metabolism of other amino acids

[Reactions]
  Glutathione => Glutathione disulfide. Hydrogen peroxide + 2 Glutathione <=> Glutathione disulfide + 2 H2O (R00274, EC 1.11.1.9). Catalysed by glutathione peroxidase: V6K52_00695.
  Cys-Gly => Glycine + L-Cysteine. Cys-Gly + H2O <=> L-Cysteine + Glycine (R00899, EC 3.4.11.1, 3.4.11.2). Catalysed by leucyl aminopeptidase: V6K52_05895; aminopeptidase N: pepN (V6K52_04930), pepN (V6K52_07455).
  R-S-Cysteinylglycine => S-Substituted L-cysteine + Glycine. R-S-Cysteinylglycine + H2O <=> S-Substituted L-cysteine + Glycine (R04951, EC 3.4.11.1, 3.4.11.2). Catalysed by leucyl aminopeptidase: V6K52_05895; aminopeptidase N: pepN.
  NADP+ => NADPH. Isocitrate + NADP+ <=> 2-Oxoglutarate + CO2 + NADPH + H+ (R00267, EC 1.1.1.42). Catalysed by isocitrate dehydrogenase: V6K52_15100.
  NADP+ => NADPH. 6-Phospho-D-gluconate + NADP+ <=> D-Ribulose 5-phosphate + CO2 + NADPH + H+ (R01528, EC 1.1.1.44). Catalysed by 6-phosphogluconate dehydrogenase: gnd (V6K52_00015).
  NADP+ => NADPH. beta-D-Glucose 6-phosphate + NADP+ <=> D-Glucono-1,5-lactone 6-phosphate + NADPH + H+ (R02736, EC 1.1.1.363, 1.1.1.49). Catalysed by glucose-6-phosphate 1-dehydrogenase: zwf (V6K52_01295), zwf (V6K52_09845).
